Vancomycin resistance - Thermohahella caldifontis
KEGG pathway tcd01502
Organism: Thermohahella caldifontis (Prokaryotes > Bacteria > other Gammaproteobacteria > Thermohahella)
Derived from the reference map by orthology, which does not show that the pathway is active here.
Only part of this genome's gene assignments is listed here.
Class: Human Diseases > Drug resistance: antimicrobial

Genes
mraY (AAIA72_00160): phospho-N-acetylmuramoyl-pentapeptide-transferase [K01000; EC 2.7.8.13]
alr (AAIA72_07425): alanine racemase [K01775; EC 5.1.1.1]
murF (AAIA72_00155): UDP-N-acetylmuramoyl-tripeptide--D-alanyl-D-alanine ligase [K01929; EC 6.3.2.10]
murG (AAIA72_00175): UDP-N-acetylglucosamine--N-acetylmuramyl-(pentapeptide) pyrophosphoryl-undecaprenol N-acetylglucosamine transferase [K02563; EC 2.4.1.227]
